A KEGG organism pathway
Organism: Pseudomonas rhizosphaerae (Prokaryotes > Bacteria > other Gammaproteobacteria > Pseudomonas)
The steps and any description are KEGG's general ones. This genome's genes are matched to them by orthology.

Reaction sequence 1
Step 1: D-Erythrose 4-phosphate <=> 4-Phospho-D-erythronate. D-Erythrose 4-phosphate + NAD+ + H2O <=> 4-Phospho-D-erythronate + NADH + H+ (R01825, EC 1.2.1.72). Catalysed by D-erythrose 4-phosphate dehydrogenase: gapA (LT40_17620).
Step 2: 4-Phospho-D-erythronate <=> 2-Oxo-3-hydroxy-4-phosphobutanoate. 4-Phospho-D-erythronate + NAD+ <=> 2-Oxo-3-hydroxy-4-phosphobutanoate + NADH + H+ (R04210, EC 1.1.1.290). Catalysed by erythronate-4-phosphate dehydrogenase: LT40_06095.
Step 3: 2-Oxo-3-hydroxy-4-phosphobutanoate <=> O-Phospho-4-hydroxy-L-threonine. O-Phospho-4-hydroxy-L-threonine + 2-Oxoglutarate <=> 2-Oxo-3-hydroxy-4-phosphobutanoate + L-Glutamate (R05085, EC 2.6.1.52). Catalysed by phosphoserine aminotransferase: LT40_06200.
Step 4: O-Phospho-4-hydroxy-L-threonine => 2-Amino-3-oxo-4-phosphonooxybutyrate. O-Phospho-4-hydroxy-L-threonine + NAD+ <=> 2-Amino-3-oxo-4-phosphonooxybutyrate + NADH + H+ (R05681, EC 1.1.1.262). Catalysed by 4-hydroxythreonine-4-phosphate dehydrogenase: LT40_18395.
Step 5: 2-Amino-3-oxo-4-phosphonooxybutyrate => 3-Amino-2-oxopropyl phosphate. 2-Amino-3-oxo-4-phosphonooxybutyrate <=> 3-Amino-2-oxopropyl phosphate + CO2 (R07406, EC 1.1.1.262). Catalysed by 4-hydroxythreonine-4-phosphate dehydrogenase: LT40_18395.
Step 6: 3-Amino-2-oxopropyl phosphate => Pyridoxine phosphate. 3-Amino-2-oxopropyl phosphate + 1-Deoxy-D-xylulose 5-phosphate <=> Pyridoxine phosphate + Orthophosphate + 2 H2O (R05838, EC 2.6.99.2). Catalysed by pyridoxine 5-phosphate synthase: LT40_04700.
Step 7: Pyridoxine phosphate => Pyridoxal phosphate. Pyridoxine phosphate + Oxygen <=> Hydrogen peroxide + Pyridoxal phosphate (R00278, EC 1.4.3.5). Catalysed by pyridoxamine 5'-phosphate oxidase: LT40_00845.

Further reactions
O-Phospho-4-hydroxy-L-threonine => 4-Hydroxy-L-threonine. O-Phospho-4-hydroxy-L-threonine + H2O <=> 4-Hydroxy-L-threonine + Orthophosphate (R05086, EC 4.2.3.1). Catalysed by threonine synthase: LT40_20720.
Pyridoxal => Pyridoxal phosphate. ATP + Pyridoxal <=> ADP + Pyridoxal phosphate (R00174, EC 2.7.1.35). Catalysed by pyridoxine kinase: LT40_16495.
Pyridoxine <=> Pyridoxal. Pyridoxine + Oxygen <=> Pyridoxal + Hydrogen peroxide (R01711, EC 1.4.3.5). Catalysed by pyridoxamine 5'-phosphate oxidase: LT40_00845.
Pyridoxine => Pyridoxine phosphate. ATP + Pyridoxine <=> ADP + Pyridoxine phosphate (R01909, EC 2.7.1.35). Catalysed by pyridoxine kinase: LT40_16495.
Pyridoxamine phosphate => Pyridoxal phosphate. Pyridoxamine phosphate + H2O + Oxygen <=> Pyridoxal phosphate + Ammonia + Hydrogen peroxide (R00277, EC 1.4.3.5). Catalysed by pyridoxamine 5'-phosphate oxidase: LT40_00845.
Pyridoxamine <=> Pyridoxal. Pyridoxamine + H2O + Oxygen <=> Pyridoxal + Ammonia + Hydrogen peroxide (R01710, EC 1.4.3.5). Catalysed by pyridoxamine 5'-phosphate oxidase: LT40_00845.
Pyridoxamine => Pyridoxamine phosphate. ATP + Pyridoxamine <=> ADP + Pyridoxamine phosphate (R02493, EC 2.7.1.35). Catalysed by pyridoxine kinase: LT40_16495.

The pathway described above: Vitamin B6 metabolism - Pseudomonas rhizosphaerae
KEGG pathway prh00750
Class: Metabolism > Metabolism of cofactors and vitamins

Modules complete in this genome
Pyridoxal phosphate biosynthesis, erythrose-4P => pyridoxal-P (M00124)
